Synechococcus elongatus IITB2

Carbohydrate-active enzymes of this genome, by CAZy family (locus or protein name [GenBank protein]).
Taxonomy ID: 3115653
Lineage: cellular organisms; Bacteria; Bacillati; Cyanobacteriota/Melainabacteria group; Cyanobacteriota; Cyanophyceae; Synechococcales; Synechococcaceae; Synechococcus; Synechococcus elongatus
Glycoside Hydrolases (GH) in 13 proteins; GlycosylTransferases (GT) in 46 proteins; Carbohydrate Esterases (CE) in 2 proteins; Carbohydrate-Binding Modules (CBM) in 3 proteins

GH3
  VZF83_11250 [WVX14588.1]
GH10
  VZF83_04865 [WVX15946.1]
GH23
  VZF83_06135 [WVX16187.1]
GH38
  VZF83_02925 [WVX15589.1]
GH57
  VZF83_03820 [WVX15755.1]
GH77
  VZF83_01705 (MalQ) [WVX15358.1]
GH100
  VZF83_11840 [WVX14703.1]
GH102
  VZF83_11815 [WVX14698.1]
GH116
  VZF83_00885 [WVX15204.1]
GH133
  VZF83_01400 [WVX15299.1]
GHnc
  VZF83_01405 [WVX15300.1]
GT1
  VZF83_05760 [WVX16117.1]
GT2
  VZF83_06395 [WVX16235.1]
  VZF83_04875 [WVX15948.1]
  VZF83_05725 [WVX16110.1]
  VZF83_11495 [WVX14637.1]
  VZF83_10780 [WVX14497.1]
  VZF83_02490 [WVX15507.1]
  VZF83_01670 [WVX15351.1]
  VZF83_09290 [WVX16346.1]
  VZF83_04530 [WVX15887.1]
  VZF83_06435 [WVX16243.1]
GT2+GT4
  VZF83_11925 [WVX14720.1]
GT4
  VZF83_11795 [WVX14694.1]
  VZF83_01435 [WVX15306.1]
  VZF83_05715 [WVX16108.1]
  VZF83_02395 [WVX15490.1]
  VZF83_12100 [WVX14754.1]
  VZF83_02950 [WVX15594.1]
  VZF83_03830 [WVX15757.1]
  VZF83_02965 [WVX15597.1]
  VZF83_10175 [WVX14382.1]
  VZF83_03915 [WVX15774.1]
  VZF83_03910 [WVX15773.1]
  VZF83_05730 [WVX16111.1]
  VZF83_13035 [WVX14921.1]
  VZF83_10200 [WVX14386.1]
GT5
  VZF83_08270 (GlgA) [WVX14024.1]
GT8
  VZF83_07230 [WVX13827.1]
  VZF83_11040 [WVX14547.1]
GT9
  VZF83_12650 [WVX14852.1]
GT19
  VZF83_04185 (LpxB) [WVX15824.1]
GT26
  VZF83_02100 [WVX15433.1]
GT28
  VZF83_07030 (MurG) [WVX13790.1]
GT35
  VZF83_10635 [WVX14470.1]
GT47
  VZF83_11915 [WVX14718.1]
  VZF83_11940 (fragment) [WVX14723.1]
GT51
  VZF83_05585 [WVX16084.1]
  VZF83_12925 [WVX14900.1]
  VZF83_08785 [WVX14121.1]
GT119
  VZF83_11410 [WVX14620.1]
  VZF83_01660 (RodA) [WVX15349.1]
GT121
  VZF83_11640 [WVX14665.1]
  VZF83_09750 [WVX14301.1]
GT122
  VZF83_10180 [WVX14383.1]
GTnc
  VZF83_13515 [WVX15012.1]
CE9
  VZF83_10460 (NagA) [WVX14436.1]
CE11
  VZF83_04200 (LpxC) [WVX15827.1]
CBM48+GH13
  VZF83_09500 (GlgX) [WVX14254.1]
  VZF83_05335 (GlgB) [WVX16034.1]
CBM50
  VZF83_12225 [WVX14773.1]